# Redox homeostasis > thiol-based redox regulation > thioredoxin activities

Organism: Beta vulgaris subsp. vulgaris
Source: MapMan bin assignment (MapMan store resource 534)

Redox homeostasis > thiol-based redox regulation > thioredoxin activities > F-type thioredoxin (1):
- bv4_074970_andd

Redox homeostasis > thiol-based redox regulation > thioredoxin activities > plastidial thioredoxin (CDSP32) (1):
- bv_009040_aywm

Redox homeostasis > thiol-based redox regulation > thioredoxin activities > H-type thioredoxin (13):
bv2_038640_hmzt bv8_186730_iihw bv6_154800_gotm bv4_092200_ypra bv1_006610_fzga bv1_006600_jood bv6_154810_daap bv6_154820_tuhg bv2_040490_skyo bv6_129610_fzex bv2_033300_uwzk bv_035610_zmci bv7_156730_dwyz

Redox homeostasis > thiol-based redox regulation > thioredoxin activities > O-type thioredoxin (1):
bv7_163180_ncja

Redox homeostasis > thiol-based redox regulation > thioredoxin activities > atypical thioredoxin (ACHT) (3):
- bv3_058440_toia
- bv5_110910_gdya
- bv5_114440_gfep

Redox homeostasis > thiol-based redox regulation > thioredoxin activities > Y-type thioredoxin (1):
- bv1_011750_gpjd

Redox homeostasis > thiol-based redox regulation > thioredoxin activities > Z-type thioredoxin (1):
bv_015280_xzpp

Redox homeostasis > thiol-based redox regulation > thioredoxin activities > nucleoredoxin (5):
bv1_022420_gwjx, bv6_148770_zssz, bv2_035330_sezc, bv6_148760_nfup, bv6_148750_mhec

Redox homeostasis > thiol-based redox regulation > thioredoxin activities > plastidial thioredoxin (WCRKC) (1):
bv3_059980_oqpq

Identifier: 10.4.3
Parent bin: Redox homeostasis > thiol-based redox regulation
Child terms with annotated genes: Redox homeostasis > thiol-based redox regulation > thioredoxin activities > F-type thioredoxin (1); Redox homeostasis > thiol-based redox regulation > thioredoxin activities > plastidial thioredoxin (CDSP32) (1); Redox homeostasis > thiol-based redox regulation > thioredoxin activities > H-type thioredoxin (13); Redox homeostasis > thiol-based redox regulation > thioredoxin activities > O-type thioredoxin (1); Redox homeostasis > thiol-based redox regulation > thioredoxin activities > atypical thioredoxin (ACHT) (3); Redox homeostasis > thiol-based redox regulation > thioredoxin activities > Y-type thioredoxin (1); Redox homeostasis > thiol-based redox regulation > thioredoxin activities > Z-type thioredoxin (1); Redox homeostasis > thiol-based redox regulation > thioredoxin activities > nucleoredoxin (5); Redox homeostasis > thiol-based redox regulation > thioredoxin activities > plastidial thioredoxin (WCRKC) (1)
